Organism: Cicer arietinum
Source: PlantRegMap
Method: promoter motif matches that lie in conserved elements or pass the FunTFBS conservation filter

Targets with a functional binding site (FunTFBS) (15):
LOC101492070, LOC101493953, LOC101495404, LOC101495498, LOC101498530, LOC101502205, LOC101505311, LOC101506760, LOC101507426, LOC101511534, LOC101511551, LOC101512093, LOC101512131, LOC101512399, LOC101513250

Targets with a motif in a conserved element (34):
LOC101489326, LOC101489484, LOC101490640, LOC101491665, LOC101493872, LOC101494880, LOC101496496, LOC101497901, LOC101498148, LOC101498771, LOC101499595, LOC101500907, LOC101501564, LOC101501640, LOC101502713, LOC101502949, LOC101505984, LOC101506722, LOC101506805, LOC101507283, LOC101507796, LOC101508592, LOC101508767, LOC101509280, LOC101509836,
LOC101510228, LOC101510522, LOC101511116, LOC101511454, LOC101512004, LOC101512518, LOC101513128, LOC101513880, LOC105851921

Regulon: LOC101504723 targets
Product: myb family transcription factor PHL7
